# Homologous recombination - Streptomyces cyaneofuscatus
KEGG pathway scye03440
Organism: Streptomyces cyaneofuscatus (Prokaryotes > Bacteria > Actinomycetota > Streptomyces)
Genes are placed on KEGG's reference pathway by orthology. The organism may not use every step.
Class: Genetic Information Processing > Replication and repair

[Genes]
- R2B67_17780: single-stranded DNA-binding protein [K03111]
- R2B67_24865: single-stranded DNA-binding protein [K03111]
- recF (R2B67_17930): DNA replication/repair protein RecF [K03629]
- recO (R2B67_25650): DNA repair protein RecO [K03584]
- recR (R2B67_19465): recombination mediator RecR [K06187]
- recA (R2B67_07510): recombinase RecA [K03553]
- polA (R2B67_28625): DNA polymerase I [K02335; EC 2.7.7.7]
- ruvA (R2B67_31110): Holliday junction branch migration protein RuvA [K03550]
- ruvB (R2B67_31115): Holliday junction branch migration DNA helicase RuvB [K03551; EC 5.6.2.4]
- ruvC (R2B67_31105): crossover junction endodeoxyribonuclease RuvC [K01159; EC 3.1.21.10]
- recG (R2B67_08330): ATP-dependent DNA helicase RecG [K03655; EC 5.6.2.4]
- R2B67_24485: ATP-dependent RecD-like DNA helicase [K03581; EC 3.1.11.5]
- dnaE (R2B67_28210): DNA polymerase III subunit alpha [K02337; EC 2.7.7.7]
- dnaN (R2B67_17920): DNA polymerase III subunit beta [K02338; EC 2.7.7.7]
- dnaN (R2B67_19360): DNA polymerase III subunit beta [K02338; EC 2.7.7.7]
- R2B67_16890: DNA polymerase III subunit gamma and tau [K02343; EC 2.7.7.7]
- holA (R2B67_25500): DNA polymerase III subunit delta [K02340; EC 2.7.7.7]
- R2B67_19805: DNA polymerase III subunit delta' [K02341; EC 2.7.7.7]
- R2B67_05685: 3'-5' exonuclease [K02342; EC 2.7.7.7]
- R2B67_29350: DEDDh family exonuclease [K02342; EC 2.7.7.7]
- R2B67_31030: 3'-5' exonuclease [K02342; EC 2.7.7.7]
- R2B67_31325: primosomal protein N' [K04066; EC 5.6.2.4]
